Thiamine metabolism - Penaeus vannamei (Pacific white shrimp)
KEGG pathway pvm00730
Organism: Penaeus vannamei (Pacific white shrimp) (Eukaryotes > Animals > other Arthropods > Crustaceans)
Genes are placed on KEGG's reference pathway by orthology. The organism may not use every step.
Class: Metabolism > Metabolism of cofactors and vitamins

Reactions:
* Thiamin monophosphate => Thiamine. Thiamin monophosphate + H2O <=> Thiamine + Orthophosphate (R02135, EC 3.1.3.1, 3.1.3.2). Catalysed by alkaline phosphatase: 113803202, 113805774, 113808552, 113808761, 113812874, 113814091, 113814759, 113817521, 138863794; low molecular weight phosphotyrosine protein phosphatase: 113818693.
* Thiamine => Thiamin diphosphate. ATP + Thiamine <=> AMP + Thiamin diphosphate (R00619, EC 2.7.6.2). Catalysed by thiamine pyrophosphokinase: 113808694.
* Thiamin diphosphate => Thiamin monophosphate. Thiamin diphosphate + H2O <=> Thiamin monophosphate + Orthophosphate (R00615, EC 3.6.1.15). Catalysed by nucleoside-triphosphatase: 113810628.
* Thiamin diphosphate => Thiamin triphosphate. Thiamin diphosphate + ADP <=> Thiamin triphosphate + AMP (R11319, EC 2.7.4.3). Catalysed by adenylate kinase: Ak2 (113808989), Ak1 (113817365).
* [Enzyme]-cysteine + L-Cysteine => [Enzyme]-S-sulfanylcysteine. [Enzyme]-cysteine + L-Cysteine <=> [Enzyme]-S-sulfanylcysteine + L-Alanine (R07460, EC 2.8.1.7). Catalysed by cysteine desulfurase: Nfs1 (113826837).
